Organism: Pontimonas salivibrio. Proteins placed by automatic annotation (unreviewed entries).

Member: glycine hydroxymethyltransferase (EC 2.1.2.1). Genes: glyA (C3B54_11381, A0A2L2BP07)
  (6R)-5,10-methylene-5,6,7,8-tetrahydrofolate + glycine + H2O = (6S)-5,6,7,8-tetrahydrofolate + L-serine [RHEA:15481]
Member: methylenetetrahydrofolate dehydrogenase (NADP(+)) (EC 1.5.1.5); methenyltetrahydrofolate cyclohydrolase (EC 3.5.4.9). Genes: folD (C3B54_11382, A0A2L2BNY7)
  (6R)-5,10-methylene-5,6,7,8-tetrahydrofolate + NADP(+) = (6R)-5,10-methenyltetrahydrofolate + NADPH [RHEA:22812]
  (6R)-5,10-methenyltetrahydrofolate + H2O = (6R)-10-formyltetrahydrofolate + H(+) [RHEA:23700]

Pathway: tetrahydrofolate interconversion (one-carbon metabolism) in Pontimonas salivibrio.
